AMP biosynthesis via salvage pathway in Mycobacterium nonchromogenicum

Class: Purine metabolism. Proteins placed by automatic annotation (unreviewed entries).

Sub-pathway: AMP from ADP
Step 1 of 1: adenylate kinase (EC 2.7.4.3). Genes: adk (AWC18_02980, A0A1X1ZMV7)
  AMP + ATP = 2 ADP [RHEA:12973]

Sub-pathway: AMP from adenine
Step 1 of 1: adenine phosphoribosyltransferase (EC 2.4.2.7). Genes: apt (AWC18_17240, A0A1X1Z2F9)
  AMP + diphosphate = 5-phospho-alpha-D-ribose 1-diphosphate + adenine [RHEA:16609]
